# Vancomycin resistance - Thalassovita gelatinovora
KEGG pathway tgl01502
Organism: Thalassovita gelatinovora (Prokaryotes > Bacteria > Alphaproteobacteria > Thalassovita)
Projected from a reference pathway through KEGG orthologs, so not all of it need apply to this organism.
Class: Human Diseases > Drug resistance: antimicrobial

Vancomycin (VCM) is a glycopeptide antibiotic agent that inhibits the synthesis of peptidolgycan in the production of bacterial cell walls. It is active in most Gram-positive bacteria and acts by binding to the D-Ala-D-Ala C-terminus of pentapeptide, thus blocking the addition of subunits to the peptidoglycan backbone. The resistance to VCM was first described among enterococci in the late 1980s in Europe. Subsequently, vancomycin-resistant enteococci (VRE) have been observed in many countries. The genes encoding resistance are carried on plasmids that can tranfer themselves from cell to cell and on tranponsons that can jump from plamids to the chromosome. Up to now, at least six resistance operon types are characterized, namely VanA, VanB, VanC, VanD, VanE and VanG. The VanA and VanB operons are detected on plasmids or in the chromosome, whereas the rest are found in the chromosome. In addition, Streptomyces, which is non-pathogenic, non-glycopeptide-producing actinomycete, also shows high-level resistance to VCM. In Streptomyces, novel genes (vanK and vanJ) are characterized with no counterparts found in the resistance clusters of pathogenic bacteria. The expression of vancomycin resistance pathway is induced by the VanS-VanR two component system, and D-Ala-D-Lac or D-Ala-D-Ser dipsipeptides are formed in place of D-Ala-D-Ala dipeptide. Thus, VCM cannot bind to pentadepsipeptide[D-Lac] or pentadepsipeptide[D-Ser]. The D-Ala-D-Lac variation shows high levels of resistance to VCM, especially in VanA type, wheras the D-Ala-D-Ser variation shows low levels of resistance. The modified pepidoglycan can interact with cross-linking enzymes (PBPs), thus cell wall is successfully formed.

## Genes
  HFZ77_05350: D-alanine--D-alanine ligase [K01921; EC 6.3.2.4]
  alr (HFZ77_18655): alanine racemase [K01775; EC 5.1.1.1]
  murF (HFZ77_18330): UDP-N-acetylmuramoyl-tripeptide--D-alanyl-D-alanine ligase [K01929; EC 6.3.2.10]
  HFZ77_18335: phospho-N-acetylmuramoyl-pentapeptide-transferase [K01000; EC 2.7.8.13]
  HFZ77_05375: UDP-N-acetylglucosamine--N-acetylmuramyl-(pentapeptide) pyrophosphoryl-undecaprenol N-acetylglucosamine transferase [K02563; EC 2.4.1.227]
